Fatty acid biosynthesis in Hydrogenophaga borbori

Class: Lipid metabolism. Proteins placed by automatic annotation (unreviewed entries).

Member: enoyl-[acyl-carrier-protein] reductase (NADH) (EC 1.3.1.9). Genes: fabI (DY262_03180, A0A372EQC2)
  a 2,3-saturated acyl-[ACP] + NAD(+) = a (2E)-enoyl-[ACP] + NADH + H(+) [RHEA:10240]
Member: beta-ketoacyl-[acyl-carrier-protein] synthase III (EC 2.3.1.180). Genes: fabH (DY262_13305, A0A372EIB4)
  malonyl-[ACP] + acetyl-CoA + H(+) = 3-oxobutanoyl-[ACP] + CO2 + CoA [RHEA:12080]
Member: 3-oxoacyl-[acyl-carrier-protein] reductase (EC 1.1.1.100). Genes: fabG (DY262_13315, A0A372EIJ0), fabG (DY262_01085, A0A372EPA1)
  a (3R)-hydroxyacyl-[ACP] + NADP(+) = a 3-oxoacyl-[ACP] + NADPH + H(+) [RHEA:17397]
Member: beta-ketoacyl-[acyl-carrier-protein] synthase I (EC 2.3.1.41); beta-ketoacyl-[acyl-carrier-protein] synthase II (EC 2.3.1.179). Genes: fabF (DY262_13325, A0A372EID9)
  a fatty acyl-[ACP] + malonyl-[ACP] + H(+) = a 3-oxoacyl-[ACP] + holo-[ACP] + CO2 [RHEA:22836]
  (9Z)-hexadecenoyl-[ACP] + malonyl-[ACP] + H(+) = 3-oxo-(11Z)-octadecenoyl-[ACP] + holo-[ACP] + CO2 [RHEA:55040]
Other members. Genes: acpP (DY262_13320, A0A372EIR7), DY262_07335 (A0A372ELT9)
